# RNA processing > RNA surveillance > exosome complex > EXO9 core complex > component RRP45

Organism: Beta vulgaris
Source: MapMan bin assignment (PLAZA 5.0)

Genes assigned to this bin (2):
- EL10Ac2g03220
- EL10Ac2g04072

Identifier: 16.4.1.1.5
Parent bin: RNA processing > RNA surveillance > exosome complex > EXO9 core complex
